Glycerol degradation via glycerol kinase pathway in Byssothecium circinans

Class: Polyol metabolism. Proteins placed by automatic annotation (unreviewed entries).

Other members. Genes: CC80DRAFT_527758 (A0A6A5TNQ2)
